IMP biosynthesis via de novo pathway in Streptomyces spinoverrucosus

Class: Purine metabolism. Proteins placed by automatic annotation (unreviewed entries).

Sub-pathway: IMP from 5-formamido-1-(5-phospho-D-ribosyl)imidazole-4-carboxamide
Step 1 of 1: IMP cyclohydrolase (EC 3.5.4.10); phosphoribosylaminoimidazolecarboxamide formyltransferase (EC 2.1.2.3). Genes: purH (SSP24_56120, A0A4Y3VM86)
  IMP + H2O = 5-formamido-1-(5-phospho-D-ribosyl)imidazole-4-carboxamide [RHEA:18445]
  (6R)-10-formyltetrahydrofolate + 5-amino-1-(5-phospho-beta-D-ribosyl)imidazole-4-carboxamide = 5-formamido-1-(5-phospho-D-ribosyl)imidazole-4-carboxamide + (6S)-5,6,7,8-tetrahydrofolate [RHEA:22192]

Sub-pathway: N(1)-(5-phospho-D-ribosyl)glycinamide from 5-phospho-alpha-D-ribose 1-diphosphate
Step 1 of 2: amidophosphoribosyltransferase (EC 2.4.2.14). Genes: purF (SSP24_59230, A0A4Y3VPY8)
  5-phospho-beta-D-ribosylamine + L-glutamate + diphosphate = 5-phospho-alpha-D-ribose 1-diphosphate + L-glutamine + H2O [RHEA:14905]
Step 2 of 2: phosphoribosylamine--glycine ligase (EC 6.3.4.13). Genes: purD (SSP24_82950, A0A4Y3VYB1)
  5-phospho-beta-D-ribosylamine + glycine + ATP = N(1)-(5-phospho-beta-D-ribosyl)glycinamide + ADP + phosphate + H(+) [RHEA:17453]

Sub-pathway: N(2)-formyl-N(1)-(5-phospho-D-ribosyl)glycinamide from N(1)-(5-phospho-D-ribosyl)glycinamide (10-formyl THF route)
Step 1 of 1: phosphoribosylglycinamide formyltransferase 1 (EC 2.1.2.2). Genes: purN (SSP24_56130, A0A4Y3VP61)
  N(1)-(5-phospho-beta-D-ribosyl)glycinamide + (6R)-10-formyltetrahydrofolate = N(2)-formyl-N(1)-(5-phospho-beta-D-ribosyl)glycinamide + (6S)-5,6,7,8-tetrahydrofolate + H(+) [RHEA:15053]

Sub-pathway: 5-amino-1-(5-phospho-D-ribosyl)imidazole from N(2)-formyl-N(1)-(5-phospho-D-ribosyl)glycinamide
Step 1 of 2: phosphoribosylformylglycinamidine synthase (EC 6.3.5.3). Genes: purS (SSP24_59180, A0A4Y3VNU7), purL (SSP24_59200, A0A4Y3VQE8)
  N(2)-formyl-N(1)-(5-phospho-beta-D-ribosyl)glycinamide + L-glutamine + ATP + H2O = 2-formamido-N(1)-(5-O-phospho-beta-D-ribosyl)acetamidine + L-glutamate + ADP + phosphate + H(+) [RHEA:17129]
Step 1 of 2: phosphoribosylformylglycinamidine synthase (EC 6.3.5.3); glutaminase (EC 3.5.1.2). Genes: purQ (SSP24_59190, A0A4Y3VMW6)
  N(2)-formyl-N(1)-(5-phospho-beta-D-ribosyl)glycinamide + L-glutamine + ATP + H2O = 2-formamido-N(1)-(5-O-phospho-beta-D-ribosyl)acetamidine + L-glutamate + ADP + phosphate + H(+) [RHEA:17129]
  L-glutamine + H2O = L-glutamate + NH4(+) [RHEA:15889]
Step 2 of 2: phosphoribosylformylglycinamidine cyclo-ligase (EC 6.3.3.1). Genes: purM (SSP24_59240, A0A4Y3VRH6)
  2-formamido-N(1)-(5-O-phospho-beta-D-ribosyl)acetamidine + ATP = 5-amino-1-(5-phospho-beta-D-ribosyl)imidazole + ADP + phosphate + H(+) [RHEA:23032]

Sub-pathway: 5-amino-1-(5-phospho-D-ribosyl)imidazole-4-carboxylate from 5-amino-1-(5-phospho-D-ribosyl)imidazole (N5-CAIR route)
Step 1 of 2: 5-(carboxyamino)imidazole ribonucleotide synthase (EC 6.3.4.18). Genes: purK (SSP24_44200, A0A4Y3VKW7)
  5-amino-1-(5-phospho-beta-D-ribosyl)imidazole + hydrogencarbonate + ATP = 5-carboxyamino-1-(5-phospho-D-ribosyl)imidazole + ADP + phosphate + 2 H(+) [RHEA:19317]
Step 2 of 2: 5-(carboxyamino)imidazole ribonucleotide mutase (EC 5.4.99.18). Genes: purE (SSP24_44190, A0A4Y3VIK1)
  5-carboxyamino-1-(5-phospho-D-ribosyl)imidazole + H(+) = 5-amino-1-(5-phospho-D-ribosyl)imidazole-4-carboxylate [RHEA:13193]

Sub-pathway: 5-amino-1-(5-phospho-D-ribosyl)imidazole-4-carboxamide from 5-amino-1-(5-phospho-D-ribosyl)imidazole-4-carboxylate
Step 1 of 2: phosphoribosylaminoimidazolesuccinocarboxamide synthase (EC 6.3.2.6). Genes: purC (SSP24_82980, A0A4Y3VVF1)
  5-amino-1-(5-phospho-D-ribosyl)imidazole-4-carboxylate + L-aspartate + ATP = (2S)-2-[5-amino-1-(5-phospho-beta-D-ribosyl)imidazole-4-carboxamido]succinate + ADP + phosphate + 2 H(+) [RHEA:22628]
Step 2 of 2: adenylosuccinate lyase (EC 4.3.2.2). Genes: SSP24_33000 (A0A4Y3VHI4)
  N(6)-(1,2-dicarboxyethyl)-AMP = fumarate + AMP [RHEA:16853]
  (2S)-2-[5-amino-1-(5-phospho-beta-D-ribosyl)imidazole-4-carboxamido]succinate = 5-amino-1-(5-phospho-beta-D-ribosyl)imidazole-4-carboxamide + fumarate [RHEA:23920]

Sub-pathway: formate from 10-formyl-5,6,7,8-tetrahydrofolate
Step 1 of 1: formyltetrahydrofolate deformylase (EC 3.5.1.10). Genes: purU_1 (SSP24_63030, A0A4Y3VR22), purU_2 (SSP24_78100, A0A4Y3VVL4)
  (6R)-10-formyltetrahydrofolate + H2O = (6S)-5,6,7,8-tetrahydrofolate + formate + H(+) [RHEA:19833]
